UMP biosynthesis via de novo pathway in Mycobacterium attenuatum

Class: Pyrimidine metabolism. Proteins placed by automatic annotation (unreviewed entries).

Sub-pathway: (S)-dihydroorotate from bicarbonate
Step 1 of 3: carbamoyl-phosphate synthase (glutamine-hydrolyzing) (EC 6.3.5.5); glutaminase (EC 3.5.1.2). Genes: carA (LAUMK136_02236, A0A498PYD3)
  hydrogencarbonate + L-glutamine + 2 ATP + H2O = carbamoyl phosphate + L-glutamate + 2 ADP + phosphate + 2 H(+) [RHEA:18633]
  L-glutamine + H2O = L-glutamate + NH4(+) [RHEA:15889]
Step 1 of 3: carbamoyl-phosphate synthase (glutamine-hydrolyzing) (EC 6.3.5.5); carbamoyl-phosphate synthase (ammonia) (EC 6.3.4.16). Genes: carB (LAUMK136_02237, A0A498Q0G4)
  hydrogencarbonate + L-glutamine + 2 ATP + H2O = carbamoyl phosphate + L-glutamate + 2 ADP + phosphate + 2 H(+) [RHEA:18633]
  hydrogencarbonate + NH4(+) + 2 ATP = carbamoyl phosphate + 2 ADP + phosphate + 2 H(+) [RHEA:18029]
Step 2 of 3: aspartate carbamoyltransferase (EC 2.1.3.2). Genes: pyrB (LAUMK136_02233, A0A498PW91)
  carbamoyl phosphate + L-aspartate = N-carbamoyl-L-aspartate + phosphate + H(+) [RHEA:20013]
Step 3 of 3: dihydroorotase (EC 3.5.2.3). Genes: pyrC (LAUMK136_02234, A0A498PZ20)
  (S)-dihydroorotate + H2O = N-carbamoyl-L-aspartate + H(+) [RHEA:24296]

Sub-pathway: orotate from (S)-dihydroorotate (quinone route)
Step 1 of 1: dihydroorotate dehydrogenase (quinone) (EC 1.3.5.2). Genes: pyrD_1 (LAUMK136_03216, A0A498Q1Z1)
  (S)-dihydroorotate + a quinone = orotate + a quinol [RHEA:30187]

Sub-pathway: UMP from orotate
Step 1 of 2: orotate phosphoribosyltransferase (EC 2.4.2.10). Genes: pyrE_1 (LAUMK136_00492, A0A498PQ30)
  orotidine 5'-phosphate + diphosphate = orotate + 5-phospho-alpha-D-ribose 1-diphosphate [RHEA:10380]
Step 2 of 2: orotidine-5'-phosphate decarboxylase (EC 4.1.1.23). Genes: pyrF (LAUMK136_02238, A0A498PZ85)
  orotidine 5'-phosphate + H(+) = UMP + CO2 [RHEA:11596]

Not placed at a step:
Other members. Genes: pyrD_2 (LAUMK136_03421, A0A498Q5U9)
